Pathway: Propanoate metabolism - Helicobacter felistomachi
KEGG pathway hfi00640
Organism: Helicobacter felistomachi (Prokaryotes > Bacteria > Campylobacterota > Helicobacter)
The steps and any description are KEGG's general ones. This genome's genes are matched to them by orthology.
Only part of this genome's gene assignments is listed here.
Class: Metabolism > Carbohydrate metabolism

## Reactions
Propanoyl-CoA => 2-Oxobutanoate. 2 Oxidized ferredoxin + 2-Oxobutanoate + CoA <=> 2 Reduced ferredoxin + Propanoyl-CoA + CO2 + 2 H+ (R01199, EC 1.2.7.1). Catalysed by pyruvate ferredoxin oxidoreductase delta subunit: porD (NHP21005_08990).
Propanoyl phosphate <=> Propanoyl-CoA. Propanoyl-CoA + Orthophosphate <=> Propanoyl phosphate + CoA (R00921, EC 2.3.1.8). Catalysed by phosphate acetyltransferase: pta (NHP21005_01740).
beta-Alanine <=> 3-Oxopropanoate. beta-Alanine + 2-Oxoglutarate <=> 3-Oxopropanoate + L-Glutamate (R00908, EC 2.6.1.19). Catalysed by 4-aminobutyrate aminotransferase: puuE (NHP21005_18180).
Acetyl-CoA => Malonyl-CoA. ATP + Acetyl-CoA + HCO3- <=> ADP + Orthophosphate + Malonyl-CoA (R00742, EC 6.4.1.2). Catalysed by acetyl-CoA carboxylase, biotin carboxylase subunit: accC_1 (NHP21005_05020), accC_2 (NHP21005_12320); acetyl-CoA carboxylase carboxyl transferase subunit beta: accD (NHP21005_17400); acetyl-CoA carboxylase biotin carboxyl carrier protein: accB (NHP21005_05030).
